A KEGG organism pathway
Organism: Aquabacterium olei (Prokaryotes > Bacteria > Betaproteobacteria > Aquabacterium)
Derived from the reference map by orthology, which does not show that the pathway is active here.

Reactions
- 2-Chloroethanol => Chloroacetaldehyde. 2-Chloroethanol + 2 Ferricytochrome c <=> Chloroacetaldehyde + 2 Ferrocytochrome c + 2 H+ (R05285, EC 1.1.2.8). Catalysed by alcohol dehydrogenase (cytochrome c): DEH84_18085.
- Chloroacetaldehyde => Chloroacetic acid. Chloroacetaldehyde + NAD+ + H2O <=> Chloroacetic acid + NADH + H+ (R05286, EC 1.2.1.3). Catalysed by aldehyde dehydrogenase (NAD+): DEH84_04290.
- Chloroacetic acid => Glycolate. Chloroacetic acid + H2O <=> Glycolate + Hydrochloric acid (R05287, EC 3.8.1.2). Catalysed by 2-haloacid dehalogenase: DEH84_01135.
- trans-3-Chloro-2-propene-1-ol => trans-3-Chloroallyl aldehyde. trans-3-Chloro-2-propene-1-ol + NAD+ <=> trans-3-Chloroallyl aldehyde + NADH + H+ (R05233, EC 1.1.1.1). Catalysed by S-(hydroxymethyl)glutathione dehydrogenase / alcohol dehydrogenase: DEH84_16445; alcohol dehydrogenase: DEH84_02685.
- trans-3-Chloroallyl aldehyde => trans-3-Chloroacrylic acid. trans-3-Chloroallyl aldehyde + H2O <=> trans-3-Chloroacrylic acid + 2 H+ (R05237, EC 1.2.1.3). Catalysed by aldehyde dehydrogenase (NAD+): DEH84_04290.
- cis-3-Chloro-2-propene-1-ol => cis-3-Chloroallyl aldehyde. cis-3-Chloro-2-propene-1-ol + NAD+ <=> cis-3-Chloroallyl aldehyde + NADH + H+ (R05234, EC 1.1.1.1). Catalysed by S-(hydroxymethyl)glutathione dehydrogenase / alcohol dehydrogenase: DEH84_16445; alcohol dehydrogenase: DEH84_02685.
- cis-3-Chloroallyl aldehyde => cis-3-Chloroacrylic acid. cis-3-Chloroallyl aldehyde + H2O <=> cis-3-Chloroacrylic acid + 2 H+ (R05238, EC 1.2.1.3). Catalysed by aldehyde dehydrogenase (NAD+): DEH84_04290.

Name of this pathway: Chloroalkane and chloroalkene degradation - Aquabacterium olei
KEGG pathway aon00625
Class: Metabolism > Xenobiotics biodegradation and metabolism
